AGORA2 Brachyspira aalborgi PC390II: Arginine and proline metabolism
Organism: Brachyspira aalborgi PC390II
13 reactions and 13 genes.

1. 5-deoxyadenosine nuclosidase (5DOAN)
   5-Deoxyadenosine + H2O -> 5-deoxyribose + Adenine  (cytosol)

2. acetylornithine transaminase (ACOTA), EC 2.6.1.11
   N(2)-acetyl-L-ornithine + 2-Oxoglutarate <-> 2-acetamido-5-oxopentanoate + L-glutamate  (cytosol)
   Genes: Brachyspira_aalborgi_PC390II__.RAST.CDS.368
   MetaNetX MNXR30610

3. glutamate 5-kinase (GLU5K), EC 2.7.2.11
   ATP + L-glutamate -> ADP + L-Glutamate 5-phosphate  (cytosol)
   Genes: Brachyspira_aalborgi_PC390II__.RAST.CDS.1129
   MetaNetX MNXR32778

4. Glutamate-5-semialdehyde dehydrogenase, reversible (G5SDr), EC 1.2.1.41
   L-Glutamate 5-phosphate + H+ + NADPH <-> L-Glutamate 5-semialdehyde + NADP+ + phosphate  (cytosol)
   Genes: Brachyspira_aalborgi_PC390II__.RAST.CDS.264
   MetaNetX MNXR2454

5. ornithine transacetylase (ORNTAC), EC 2.3.1.35
   N(2)-acetyl-L-ornithine + L-glutamate <-> N-acetyl-L-glutamate(2-) + Ornithine  (cytosol)
   Genes: Brachyspira_aalborgi_PC390II__.RAST.CDS.370 or Brachyspira_aalborgi_PC390II__.RAST.CDS.1572
   MetaNetX MNXR32051

6. acetylglutamate kinase (ACGK), EC 2.7.2.8
   N-acetyl-L-glutamate(2-) + ATP -> N-acetyl-L-gamma-glutamyl phosphate(3-) + ADP  (cytosol)
   Genes: Brachyspira_aalborgi_PC390II__.RAST.CDS.369
   MetaNetX MNXR382

7. L-Erythro-4-Hydroxyglutamate:2-Oxoglutarate Aminotransferase (EHGLAT), EC 2.6.1.1
   2-Oxoglutarate + erythro-4-hydroxy-L-glutamate(1-) -> 4-hydroxy-2-oxoglutarate(2-) + L-glutamate  (cytosol)
   Genes: Brachyspira_aalborgi_PC390II__.RAST.CDS.891 or Brachyspira_aalborgi_PC390II__.RAST.CDS.1824
   MetaNetX MNXR33771

8. 2-dehydro-3-deoxy-phosphogluconate aldolase (DDPGA), EC 4.1.2.14
   4-hydroxy-2-oxoglutarate(2-) <-> glyoxylate + Pyruvate  (cytosol)
   Genes: Brachyspira_aalborgi_PC390II__.RAST.CDS.230 and Brachyspira_aalborgi_PC390II__.RAST.CDS.230
   MetaNetX MNXR1487

9. methylthioadenosine nucleosidase (MTAN), EC 3.2.2.16
   5-Methylthioadenosine + H2O -> 5-Methylthio-D-ribose + Adenine  (cytosol)
   Genes: Brachyspira_aalborgi_PC390II__.RAST.CDS.2547 and Brachyspira_aalborgi_PC390II__.RAST.CDS.2547
   MetaNetX MNXR3638

10. 5-methylthioribose kinase (MTRK), EC 2.7.1.100
   5-Methylthio-D-ribose + ATP -> 5-Methylthio-5-deoxy-D-ribose 1-phosphate + ADP + H+  (cytosol)
   Genes: Brachyspira_aalborgi_PC390II__.RAST.CDS.271
   MetaNetX MNXR3651

11. 5-Methylthioribose-1-Phosphate Isomerase (MTRI), EC 5.3.1.23
   5-Methylthio-5-deoxy-D-ribose 1-phosphate <-> 5-Methylthio-5-deoxy-D-ribulose 1-phosphate  (cytosol)
   Genes: Brachyspira_aalborgi_PC390II__.RAST.CDS.269
   Rhea 19992; KEGG R04420; MetaNetX MNXR101759

12. L-ProlineNADP+ 5-oxidoreductase (P5CRyr), EC 1.5.1.2
   NADP+ + L-proline <-> 1-Pyrroline-5-carboxylate + 2 H+ + NADPH  (cytosol)
   Genes: Brachyspira_aalborgi_PC390II__.RAST.CDS.43
   MetaNetX MNXR7299

13. L-ProlineNAD+ 5-Oxidoreductase (PRO1x), EC 1.5.1.2, 1.5.99.8
   NAD+ + L-proline -> 1-Pyrroline-5-carboxylate + 2 H+ + NADH  (cytosol)
   Genes: Brachyspira_aalborgi_PC390II__.RAST.CDS.43
   Rhea 14108; KEGG R01248; MetaNetX MNXR102303